# Cell cycle organisation > mitosis and meiosis > meiotic recombination > DNA strand exchange

Organism: Schrenkiella parvula
Source: MapMan bin assignment (PLAZA 5.0)

Cell cycle organisation > mitosis and meiosis > meiotic recombination > DNA strand exchange > recombinase (DMC1) (1):
Sp3g20580

Cell cycle organisation > mitosis and meiosis > meiotic recombination > DNA strand exchange > DMC1-recruitment protein (BRCA2) (2):
Sp6g40890, Sp7g05130

Cell cycle organisation > mitosis and meiosis > meiotic recombination > DNA strand exchange > RAD51c-XRCC3 accessory DSB repair heterodimer (3):
- SpUn0031_0020
- Sp4g27300
- Sp6g19160

Cell cycle organisation > mitosis and meiosis > meiotic recombination > DNA strand exchange > RPA presynaptic filament assembly factor complex (9):
- Sp2g24310
- Sp7g17830
- Sp5g09660
- Sp3g24710
- Sp7g15440
- Sp4g03490
- Sp2g10350
- Sp3g01980
- Sp6g34920

Cell cycle organisation > mitosis and meiosis > meiotic recombination > DNA strand exchange > HOP2-MND1 presynaptic filament stabilization complex (3):
Sp1g11840, Sp7g27093, Sp7g27097

Identifier: 13.3.5.4
Parent bin: Cell cycle organisation > mitosis and meiosis > meiotic recombination
Child terms with annotated genes: Cell cycle organisation > mitosis and meiosis > meiotic recombination > DNA strand exchange > recombinase (DMC1) (1); Cell cycle organisation > mitosis and meiosis > meiotic recombination > DNA strand exchange > DMC1-recruitment protein (BRCA2) (2); Cell cycle organisation > mitosis and meiosis > meiotic recombination > DNA strand exchange > RAD51c-XRCC3 accessory DSB repair heterodimer (3); Cell cycle organisation > mitosis and meiosis > meiotic recombination > DNA strand exchange > RPA presynaptic filament assembly factor complex (9); Cell cycle organisation > mitosis and meiosis > meiotic recombination > DNA strand exchange > HOP2-MND1 presynaptic filament stabilization complex (3)
